N-acetylneuraminate degradation in Enterococcus ratti

Class: Amino-sugar metabolism. Proteins placed by automatic annotation (unreviewed entries).

Sub-pathway: D-fructose 6-phosphate from N-acetylneuraminate
Step 3 of 5: N-acylglucosamine-6-phosphate 2-epimerase (EC 5.1.3.9). Genes: nanE (RV14_GL000674, A0A1L8WG60)
  an N-acyl-D-glucosamine 6-phosphate = an N-acyl-D-mannosamine 6-phosphate [RHEA:23932]
Step 5 of 5: glucosamine-6-phosphate deaminase (EC 3.5.99.6). Genes: nagB (RV14_GL000464, A0A1L8WIW4)
  alpha-D-glucosamine 6-phosphate + H2O = beta-D-fructose 6-phosphate + NH4(+) [RHEA:12172]
